A KEGG organism pathway
Organism: Thermococcus sibiricus (Prokaryotes > Archaea > Methanobacteriota > Thermococcus)
Projected from a reference pathway through KEGG orthologs, so not all of it need apply to this organism.

Reactions
- Acetoacetyl-[acp] <=> (3R)-3-Hydroxybutanoyl-[acyl-carrier protein]. (3R)-3-Hydroxybutanoyl-[acyl-carrier protein] + NADP+ <=> Acetoacetyl-[acp] + NADPH + H+ (R04533, EC 1.1.1.100). Catalysed by 3-oxoacyl-[acyl-carrier protein] reductase: TSIB_0703, TSIB_1998.
- 3-Oxohexanoyl-[acp] <=> (3R)-3-Hydroxyhexanoyl-[acyl-carrier protein]. (3R)-3-Hydroxyhexanoyl-[acyl-carrier protein] + NADP+ <=> 3-Oxohexanoyl-[acp] + NADPH + H+ (R04953, EC 1.1.1.100). Catalysed by 3-oxoacyl-[acyl-carrier protein] reductase: TSIB_0703, TSIB_1998.
- 3-Oxooctanoyl-[acp] <=> (3R)-3-Hydroxyoctanoyl-[acyl-carrier protein]. (3R)-3-Hydroxyoctanoyl-[acyl-carrier protein] + NADP+ <=> 3-Oxooctanoyl-[acp] + NADPH + H+ (R04536, EC 1.1.1.100). Catalysed by 3-oxoacyl-[acyl-carrier protein] reductase: TSIB_0703, TSIB_1998.
- 3-Oxodecanoyl-[acp] <=> (3R)-3-Hydroxydecanoyl-[acyl-carrier protein]. (3R)-3-Hydroxydecanoyl-[acyl-carrier protein] + NADP+ <=> 3-Oxodecanoyl-[acp] + NADPH (R04534, EC 1.1.1.100). Catalysed by 3-oxoacyl-[acyl-carrier protein] reductase: TSIB_0703, TSIB_1998.
- 3-Oxododecanoyl-[acp] <=> (3R)-3-Hydroxydodecanoyl-[acyl-carrier protein]. (3R)-3-Hydroxydodecanoyl-[acyl-carrier protein] + NADP+ <=> 3-Oxododecanoyl-[acp] + NADPH + H+ (R04964, EC 1.1.1.100). Catalysed by 3-oxoacyl-[acyl-carrier protein] reductase: TSIB_0703, TSIB_1998.
- 3-Oxotetradecanoyl-[acp] <=> (3R)-3-Hydroxytetradecanoyl-[acyl-carrier protein]. (3R)-3-Hydroxytetradecanoyl-[acyl-carrier protein] + NADP+ <=> 3-Oxotetradecanoyl-[acp] + NADPH + H+ (R04566, EC 1.1.1.100). Catalysed by 3-oxoacyl-[acyl-carrier protein] reductase: TSIB_0703, TSIB_1998.
- 3-Oxohexadecanoyl-[acp] <=> (3R)-3-Hydroxypalmitoyl-[acyl-carrier protein]. (3R)-3-Hydroxypalmitoyl-[acyl-carrier protein] + NADP+ <=> 3-Oxohexadecanoyl-[acp] + NADPH + H+ (R04543, EC 1.1.1.100). Catalysed by 3-oxoacyl-[acyl-carrier protein] reductase: TSIB_0703, TSIB_1998.
- 3-Oxoacyl-[acyl-carrier protein] <=> (3R)-3-Hydroxyacyl-[acyl-carrier protein]. (3R)-3-Hydroxyacyl-[acyl-carrier protein] + NADP+ <=> 3-Oxoacyl-[acyl-carrier protein] + NADPH + H+ (R02767, EC 1.1.1.100). Catalysed by 3-oxoacyl-[acyl-carrier protein] reductase: TSIB_0703, TSIB_1998.
- 3-Oxostearoyl-[acp] <=> (3R)-3-Hydroxyoctadecanoyl-[acyl-carrier protein]. 3-Oxostearoyl-[acp] + NADPH + H+ <=> (3R)-3-Hydroxyoctadecanoyl-[acyl-carrier protein] + NADP+ (R07763, EC 1.1.1.100). Catalysed by 3-oxoacyl-[acyl-carrier protein] reductase: TSIB_0703, TSIB_1998.

This pathway is Fatty acid biosynthesis - Thermococcus sibiricus.
KEGG pathway tsi00061
Class: Metabolism > Lipid metabolism
